A KEGG organism pathway
Organism: Zerene cesonia (dogface butterfly) (Eukaryotes > Animals > Insects > Lepidoptera)
Genes are placed on KEGG's reference pathway by orthology. The organism may not use every step.

Reactions
* Thiamin monophosphate => Thiamine. Thiamin monophosphate + H2O <=> Thiamine + Orthophosphate (R02135, EC 3.1.3.1, 3.1.3.2). Catalysed by alkaline phosphatase: 119832930, 119833995, 119836177, 119836182, 119838667, 119838726, 119840239, 119840240; low molecular weight phosphotyrosine protein phosphatase: 119829697.
* Thiamine => Thiamin diphosphate. ATP + Thiamine <=> AMP + Thiamin diphosphate (R00619, EC 2.7.6.2). Catalysed by thiamine pyrophosphokinase: 119840392.
* Thiamin diphosphate => Thiamin monophosphate. Thiamin diphosphate + H2O <=> Thiamin monophosphate + Orthophosphate (R00615, EC 3.6.1.15). Catalysed by nucleoside-triphosphatase: 119832580.
* Thiamin diphosphate => Thiamin triphosphate. Thiamin diphosphate + ADP <=> Thiamin triphosphate + AMP (R11319, EC 2.7.4.3). Catalysed by adenylate kinase: Ak1 (119829204), Ak2 (119829250), 119829909, 119831285.
* [Enzyme]-cysteine + L-Cysteine => [Enzyme]-S-sulfanylcysteine. [Enzyme]-cysteine + L-Cysteine <=> [Enzyme]-S-sulfanylcysteine + L-Alanine (R07460, EC 2.8.1.7). Catalysed by cysteine desulfurase: Nfs1 (119829829).

Name of this pathway: Thiamine metabolism - Zerene cesonia (dogface butterfly)
KEGG pathway zce00730
Class: Metabolism > Metabolism of cofactors and vitamins
